Oxidoreductases: acting on single donors with incorporation of molecular oxygen (oxygenases). The oxygen incorporated need not be derived from O2 (EC 1.13) in the metabolic network rhea_NITMS of Nitrosopumilus maritimus (strain SCM1)

- methylphosphonate synthase: hydrogencarbonate + methylphosphonate + H(+) <=> 2-hydroxyethylphosphonate + O2 [generic compartment 1]. Genes: mpnS. EC 1.13.11.73
